Organism: Marinospirillum celere. Proteins placed by automatic annotation (unreviewed entries).

Sub-pathway: L-histidine from 5-phospho-alpha-D-ribose 1-diphosphate
Step 1 of 9: ATP phosphoribosyltransferase (EC 2.4.2.17). Genes: hisG (SAMN05660443_1274, A0A1I1G489)
  1-(5-phospho-beta-D-ribosyl)-ATP + diphosphate = 5-phospho-alpha-D-ribose 1-diphosphate + ATP [RHEA:18473]
Step 2 of 9: phosphoribosyl-ATP diphosphatase (EC 3.6.1.31). Genes: hisE (SAMN05660443_0956, A0A1I1FJU5)
  1-(5-phospho-beta-D-ribosyl)-ATP + H2O = 1-(5-phospho-beta-D-ribosyl)-5'-AMP + diphosphate + H(+) [RHEA:22828]
Step 3 of 9: phosphoribosyl-AMP cyclohydrolase (EC 3.5.4.19); phosphoribosyl-ATP diphosphatase (EC 3.6.1.31). Genes: hisI (SAMN05660443_0759, A0A1I1EVS8)
  1-(5-phospho-beta-D-ribosyl)-5'-AMP + H2O = 1-(5-phospho-beta-D-ribosyl)-5-[(5-phospho-beta-D-ribosylamino)methylideneamino]imidazole-4-carboxamide [RHEA:20049]
  1-(5-phospho-beta-D-ribosyl)-ATP + H2O = 1-(5-phospho-beta-D-ribosyl)-5'-AMP + diphosphate + H(+) [RHEA:22828]
Step 4 of 9: 1-(5-phosphoribosyl)-5-[(5-phosphoribosylamino)methylideneamino]imidazole-4-carboxamide isomerase (EC 5.3.1.16). Genes: hisA (SAMN05660443_1749, A0A1I1H1I8)
  1-(5-phospho-beta-D-ribosyl)-5-[(5-phospho-beta-D-ribosylamino)methylideneamino]imidazole-4-carboxamide = 5-[(5-phospho-1-deoxy-D-ribulos-1-ylimino)methylamino]-1-(5-phospho-beta-D-ribosyl)imidazole-4-carboxamide [RHEA:15469]
Step 5 of 9: imidazole glycerol-phosphate synthase (EC 4.3.2.10). Genes: hisF (SAMN05660443_1750, A0A1I1H201)
  5-[(5-phospho-1-deoxy-D-ribulos-1-ylimino)methylamino]-1-(5-phospho-beta-D-ribosyl)imidazole-4-carboxamide + L-glutamine = D-erythro-1-(imidazol-4-yl)glycerol 3-phosphate + 5-amino-1-(5-phospho-beta-D-ribosyl)imidazole-4-carboxamide + L-glutamate + H(+) [RHEA:24793]
Step 5 of 9: imidazole glycerol-phosphate synthase (EC 4.3.2.10); glutaminase (EC 3.5.1.2). Genes: hisH (SAMN05660443_1748, A0A1I1H1H7)
  5-[(5-phospho-1-deoxy-D-ribulos-1-ylimino)methylamino]-1-(5-phospho-beta-D-ribosyl)imidazole-4-carboxamide + L-glutamine = D-erythro-1-(imidazol-4-yl)glycerol 3-phosphate + 5-amino-1-(5-phospho-beta-D-ribosyl)imidazole-4-carboxamide + L-glutamate + H(+) [RHEA:24793]
  L-glutamine + H2O = L-glutamate + NH4(+) [RHEA:15889]
Step 6 of 9: imidazoleglycerol-phosphate dehydratase (EC 4.2.1.19). Genes: hisB (SAMN05660443_1747, A0A1I1H0S4)
  D-erythro-1-(imidazol-4-yl)glycerol 3-phosphate = 3-(imidazol-4-yl)-2-oxopropyl phosphate + H2O [RHEA:11040]
Step 7 of 9: histidinol-phosphate transaminase (EC 2.6.1.9). Genes: hisC (SAMN05660443_0059, A0A1I1DS74), hisC (SAMN05660443_0903, A0A1I1F0Z8)
  L-histidinol phosphate + 2-oxoglutarate = 3-(imidazol-4-yl)-2-oxopropyl phosphate + L-glutamate [RHEA:23744]
Step 9 of 9: histidinol dehydrogenase (EC 1.1.1.23). Genes: hisD (SAMN05660443_1275, A0A1I1FXW3)
  L-histidinol + 2 NAD(+) + H2O = L-histidine + 2 NADH + 3 H(+) [RHEA:20641]

Not placed at a step:
Other members. Genes: hisZ (SAMN05660443_2480, A0A1I1IXI0)

Pathway: L-histidine biosynthesis (amino-acid biosynthesis) in Marinospirillum celere.
